Organism: Chromobacterium sinusclupearum. Proteins placed by automatic annotation (unreviewed entries).

Sub-pathway: pyridoxine 5'-phosphate from D-erythrose 4-phosphate
Step 3 of 5: phosphoserine transaminase (EC 2.6.1.52). Genes: serC (C2134_13825, A0A2K4MLY1)
  4-(phosphooxy)-L-threonine + 2-oxoglutarate = (R)-3-hydroxy-2-oxo-4-phosphooxybutanoate + L-glutamate [RHEA:16573]
  O-phospho-L-serine + 2-oxoglutarate = 3-phosphooxypyruvate + L-glutamate [RHEA:14329]
Step 4 of 5: 4-hydroxythreonine-4-phosphate dehydrogenase (EC 1.1.1.262). Genes: pdxA (C2134_03160, A0A2K4MSC2)
  4-(phosphooxy)-L-threonine + NAD(+) = 3-amino-2-oxopropyl phosphate + CO2 + NADH [RHEA:32275]
Step 5 of 5: pyridoxine 5'-phosphate synthase (EC 2.6.99.2). Genes: pdxJ (C2134_17895, A0A2K4MJI6)
  3-amino-2-oxopropyl phosphate + 1-deoxy-D-xylulose 5-phosphate = pyridoxine 5'-phosphate + phosphate + 2 H2O + H(+) [RHEA:15265]

Pathway: pyridoxine 5'-phosphate biosynthesis (cofactor biosynthesis) in Chromobacterium sinusclupearum.
